NAD(+) biosynthesis in Pseudomonas berkeleyensis

Class: Cofactor biosynthesis. Proteins placed by automatic annotation (unreviewed entries).

Sub-pathway: iminoaspartate from L-aspartate (oxidase route)
Step 1 of 1: L-aspartate oxidase (EC 1.4.3.16). Genes: nadB (HS968_18425, A0A7G5DJR9)
  L-aspartate + O2 = iminosuccinate + H2O2 [RHEA:25876]

Sub-pathway: nicotinate D-ribonucleotide from nicotinate
Step 1 of 1: nicotinate phosphoribosyltransferase (EC 6.3.4.21). Genes: pncB (HS968_18690, A0A7G5DJW8)
  5-phospho-alpha-D-ribose 1-diphosphate + nicotinate + ATP + H2O = nicotinate beta-D-ribonucleotide + ADP + phosphate + diphosphate [RHEA:36163]

Sub-pathway: deamido-NAD(+) from nicotinate D-ribonucleotide
Step 1 of 1: nicotinate-nucleotide adenylyltransferase (EC 2.7.7.18). Genes: nadD (HS968_04915, A0A7G5DRN7)
  nicotinate beta-D-ribonucleotide + ATP + H(+) = deamido-NAD(+) + diphosphate [RHEA:22860]

Sub-pathway: NAD(+) from deamido-NAD(+) (ammonia route)
Step 1 of 1: NAD(+) synthase (EC 6.3.1.5). Genes: nadE (HS968_18695, A0A7G5DJW9)
  deamido-NAD(+) + NH4(+) + ATP = AMP + diphosphate + NAD(+) + H(+) [RHEA:21188]

Sub-pathway: quinolinate from iminoaspartate
Step 1 of 1: quinolinate synthase (EC 2.5.1.72). Genes: nadA (HS968_07455, A0A7G5DT15)
  iminosuccinate + dihydroxyacetone phosphate = quinolinate + phosphate + 2 H2O + H(+) [RHEA:25888]

Not placed at a step:
Other members. Genes: HS968_04120 (A0A7G5DR87)
